# Cysteine and methionine metabolism - Tigriopus californicus (tidepool copepod)
KEGG pathway tcf00270
Organism: Tigriopus californicus (tidepool copepod) (Eukaryotes > Animals > other Arthropods > Crustaceans)
Derived from the reference map by orthology, which does not show that the pathway is active here.
Only part of this genome's gene assignments is listed here.
Class: Metabolism > Amino acid metabolism

Cysteine biosynthesis, homocysteine + serine => cysteine (module M00338, complete in this genome):
1. L-Serine + L-Homocysteine => L-Cystathionine. L-Serine + L-Homocysteine <=> L-Cystathionine + H2O (R01290, EC 4.2.1.22). Catalysed by cystathionine beta-synthase: 131884137.
2. L-Cystathionine <=> L-Cysteine. L-Cystathionine + H2O <=> L-Cysteine + Ammonia + 2-Oxobutanoate (R01001, EC 4.4.1.1). Catalysed by cystathionine gamma-lyase: 131881508.

Further reactions:
  S-Adenosyl-L-methionine => S-Adenosylmethioninamine. S-Adenosyl-L-methionine + H+ <=> S-Adenosylmethioninamine + CO2 (R00178, EC 4.1.1.50). Catalysed by S-adenosylmethionine decarboxylase: SamDC (131881148).
  5'-Methylthioadenosine => S-Methyl-5-thio-D-ribose 1-phosphate. 5'-Methylthioadenosine + Orthophosphate <=> Adenine + S-Methyl-5-thio-D-ribose 1-phosphate (R01402, EC 2.4.2.28). Catalysed by 5'-methylthioadenosine phosphorylase: 131893210.
  S-Methyl-5-thio-D-ribose 1-phosphate <=> S-Methyl-5-thio-D-ribulose 1-phosphate (R04420, EC 5.3.1.23). Catalysed by methylthioribose-1-phosphate isomerase: 131889870.
  S-Methyl-5-thio-D-ribulose 1-phosphate => 2,3-Diketo-5-methylthiopentyl-1-phosphate. S-Methyl-5-thio-D-ribulose 1-phosphate <=> 2,3-Diketo-5-methylthiopentyl-1-phosphate + H2O (R07392, EC 4.2.1.109). Catalysed by methylthioribulose-1-phosphate dehydratase: 131877853.
  1,2-Dihydroxy-5-(methylthio)pent-1-en-3-one => 4-Methylthio-2-oxobutanoic acid. 1,2-Dihydroxy-5-(methylthio)pent-1-en-3-one + Oxygen <=> 4-Methylthio-2-oxobutanoic acid + Formate (R07364, EC 1.13.11.54). Catalysed by 1,2-dihydroxy-3-keto-5-methylthiopentene dioxygenase: Adi1 (131883935).
  4-Methylthio-2-oxobutanoic acid => L-Methionine. 4-Methylthio-2-oxobutanoic acid + L-Glutamate <=> L-Methionine + 2-Oxoglutarate (R07396, EC 2.6.1.5). Catalysed by tyrosine aminotransferase: Tat (131890113).
  L-Cystathionine => L-Homocysteine. L-Cystathionine + H2O <=> L-Homocysteine + Ammonia + Pyruvate (R01286, EC 4.4.1.13). Catalysed by kynurenine---oxoglutarate transaminase / cysteine-S-conjugate beta-lyase / glutamine---phenylpyruvate transaminase: Kyat (131887884).
  L-Homocysteine => L-Methionine. 5-Methyltetrahydrofolate + L-Homocysteine <=> Tetrahydrofolate + L-Methionine (R00946, EC 2.1.1.13). Catalysed by 5-methyltetrahydrofolate--homocysteine methyltransferase: 131889995.
  S-Adenosyl-L-homocysteine => L-Homocysteine. S-Adenosyl-L-homocysteine + H2O <=> Adenosine + L-Homocysteine (R00192, EC 3.13.2.1). Catalysed by adenosylhomocysteinase: Ahcy (131877624).
  4-Methylthio-2-oxobutanoic acid => L-Methionine. L-Methionine + H2O + Oxygen <=> 4-Methylthio-2-oxobutanoic acid + Ammonia + Hydrogen peroxide (R00648, EC 1.4.3.2). Catalysed by L-amino-acid oxidase: 131876857, 131891894.
  1,2-Dihydroxy-5-(methylthio)pent-1-en-3-one => 3-(Methylthio)propanoate. 1,2-Dihydroxy-5-(methylthio)pent-1-en-3-one + Oxygen <=> 3-(Methylthio)propanoate + Formate + CO (R07363, EC 1.13.11.53). Catalysed by 1,2-dihydroxy-3-keto-5-methylthiopentene dioxygenase: Adi1.
  L-Homocysteine => L-Methionine. S-Methyl-L-methionine + L-Homocysteine <=> 2 L-Methionine (R11063, EC 2.1.1.10). Catalysed by homocysteine S-methyltransferase: 131882401.
  2-Oxobutanoate <=> (S)-2-Aminobutanoate. (S)-2-Aminobutanoate + 2-Oxoglutarate <=> 2-Oxobutanoate + L-Glutamate (R10991, EC 2.6.1.42). Catalysed by branched-chain amino acid aminotransferase: Bcat (131881984).
  (S)-2-Aminobutanoate => gamma-L-Glutamyl-L-2-aminobutyrate. ATP + L-Glutamate + (S)-2-Aminobutanoate <=> ADP + Orthophosphate + gamma-L-Glutamyl-L-2-aminobutyrate (R10993, EC 6.3.2.2). Catalysed by glutamate---cysteine ligase regulatory subunit: Gclm (131879723).
  gamma-L-Glutamyl-L-2-aminobutyrate => Ophthalmate. ATP + gamma-L-Glutamyl-L-2-aminobutyrate + Glycine <=> ADP + Orthophosphate + Ophthalmate (R10994, EC 6.3.2.3). Catalysed by glutathione synthase: 131882168.
  2-Oxobutanoate <=> (S)-2-Aminobutanoate. L-Alanine + 2-Oxobutanoate <=> Pyruvate + (S)-2-Aminobutanoate (R10992, EC 2.6.1.44). Catalysed by alanine-glyoxylate transaminase / (R)-3-amino-2-methylpropionate-pyruvate transaminase: 131878178.
  L-Cysteine <=> Pyruvate. L-Cysteine + H2O <=> Hydrogen sulfide + Pyruvate + Ammonia (R00782, EC 4.4.1.1, 4.4.1.13). Catalysed by kynurenine---oxoglutarate transaminase / cysteine-S-conjugate beta-lyase / glutamine---phenylpyruvate transaminase: Kyat; cystathionine gamma-lyase: 131881508.
  L-Cysteine => 3-Sulfino-L-alanine. L-Cysteine + Oxygen <=> 3-Sulfino-L-alanine (R00893, EC 1.13.11.20). Catalysed by cysteine dioxygenase: 131879407.
  3-Sulfino-L-alanine => 3-Sulfinylpyruvate. 3-Sulfino-L-alanine + 2-Oxoglutarate <=> 3-Sulfinylpyruvate + L-Glutamate (R02619, EC 2.6.1.1). Catalysed by aspartate aminotransferase, cytoplasmic: 131881047, Got1 (131884448), 131889732; aspartate aminotransferase, mitochondrial: Got2 (131885163).
  L-Cysteine <=> Mercaptopyruvate. L-Cysteine + 2-Oxoglutarate <=> Mercaptopyruvate + Glutamate (R00896, EC 2.6.1.1). Catalysed by aspartate aminotransferase, cytoplasmic: 131881047, Got1, 131889732; aspartate aminotransferase, mitochondrial: Got2.
  L-Cysteate <=> 3-Sulfopyruvate. L-Cysteate + 2-Oxoglutarate <=> 3-Sulfopyruvate + L-Glutamate (R02433, EC 2.6.1.1). Catalysed by aspartate aminotransferase, cytoplasmic: 131881047, Got1, 131889732; aspartate aminotransferase, mitochondrial: Got2.
  L-Cystine => Thiocysteine. L-Cystine + H2O <=> Pyruvate + Ammonia + Thiocysteine (R02408, EC 4.4.1.1, 4.4.1.13). Catalysed by kynurenine---oxoglutarate transaminase / cysteine-S-conjugate beta-lyase / glutamine---phenylpyruvate transaminase: Kyat; cystathionine gamma-lyase: 131881508.
  L-Serine => Dehydroalanine. L-Serine <=> Dehydroalanine + H2O (R00590, EC 4.3.1.17). Catalysed by L-serine/L-threonine ammonia-lyase: 131891880.
  (2R)-3-Sulfolactate <=> 3-Sulfopyruvate. (2R)-3-Sulfolactate + NAD+ <=> 3-Sulfopyruvate + NADH + H+ (R07136, EC 1.1.1.37). Catalysed by malate dehydrogenase: Mdh2 (131876810).

Modules complete in this genome:
  Cysteine biosynthesis, homocysteine + serine => cysteine (M00338)
